One subsystem of EMBL GEMs Cystobacter fuscus DSM 2262, a genome-scale metabolic model of Cystobacter fuscus DSM 2262: 10 reactions and 9 genes.
The model file names no subsystems; reactions are grouped by the subsystem or pathway that their identifiers have in BiGG, VMH, KEGG or MetaCyc, so a group may be only a fragment of its pathway.

reaction | equation | compartment | EC | gene rule | PMID
Allantoinase | Allantoin + H2O -> Allantoate + H+ | cytosol | 3.5.2.5 | WP_002626297.1 or WP_002632115.1 | -
GLYCL 2 | CO2 + 5,10-Methylenetetrahydrofolate + NADH + Ammonium -> Glycine + NAD+ + 5,6,7,8-Tetrahydrofolate | cytosol | 2.1.2.10 | WP_002627256.1 | -
Carboxylic acid dissociation | CO2 + H2O <-> Carbonic acid | cytosol | - | WP_002625401.1 | -
Nitrate reductase (Ubiquinol-8) | Ubiquinol-8 [cytosol] + Nitrate [periplasm] -> Ubiquinone-8 [cytosol] + H2O [periplasm] + Nitrite [periplasm] | several | - | - | -
Nitrite Reductase (Ubiquinole-8, periplasm) | 3 Ubiquinol-8 [cytosol] + 2 H+ [periplasm] + Nitrite [periplasm] -> 3 Ubiquinone-8 [cytosol] + 2 H2O [periplasm] + Ammonium [periplasm] | several | - | - | -
Nitric oxide dioxygenase | NADH + 2 Nitric oxide + 2 O2 -> H+ + NAD+ + 2 Nitrate | cytosol | 1.14.12.17 | WP_002625886.1 or WP_002626287.1 | -
Ferredoxin-nitrate reductase | 2 H+ + Nitrate + 2 Reduced ferredoxin -> H2O + Nitrite + 2 Oxidized ferredoxin | cytosol | 1.7.7.2 | WP_002627335.1 | -
Nitric oxide dioxygenase | NADPH + 2 Nitric oxide + 2 O2 -> H+ + NADP+ + 2 Nitrate | cytosol | 1.14.12.17 | WP_002625886.1 or WP_002626287.1 | -
Nitric Oxide reductase (cytochrome b) periplasmic | Menaquinol 8 [cytosol] + 2 Nitric oxide [periplasm] -> Menaquinone 8 [cytosol] + H2O [periplasm] + Nitrous oxide [periplasm] | several | - | WP_002629242.1 | -
Ureidoglycolate hydrolase | 2 H+ + H2O + (-)-Ureidoglycolate -> CO2 + Glyoxylate + 2 Ammonium | cytosol | 3.5.3.19 | WP_043433001.1 | -

Genes: WP_002626297.1, WP_002632115.1, WP_002627256.1, WP_002625401.1, WP_002627335.1, WP_002625886.1, WP_002626287.1, WP_002629242.1, WP_043433001.1

Subsystem: Nitrogen metabolism